Spermidine biosynthesis in Actinophytocola algeriensis

Class: Amine and polyamine biosynthesis. Proteins placed by automatic annotation (unreviewed entries).

Sub-pathway: spermidine from putrescine
Step 1 of 1: spermidine synthase (EC 2.5.1.16). Genes: speE (FHR82_004378, A0A7W7Q6U1)
  S-adenosyl 3-(methylsulfanyl)propylamine + putrescine = S-methyl-5'-thioadenosine + spermidine + H(+) [RHEA:12721]
